Organism: Monosiga brevicollis. Proteins placed by automatic annotation (unreviewed entries).

Sub-pathway: CTP from UDP
Step 2 of 2: CTP synthase (glutamine hydrolyzing) (EC 6.3.4.2). Genes: MONBRDRAFT_14740 (A9URX6)
  UTP + L-glutamine + ATP + H2O = CTP + L-glutamate + ADP + phosphate + 2 H(+) [RHEA:26426]

Pathway: CTP biosynthesis via de novo pathway (pyrimidine metabolism) in Monosiga brevicollis.
